Organism: Zoysia japonica ssp. nagirizaki
Source: MapMan bin assignment (PLAZA 5.0)

Genes assigned to this bin (2):
- Zjn_sc00003.1.g04470.1.am.mk
- Zjn_sc00011.1.g04690.1.sm.mk

MapMan bin: Cell wall organisation > Casparian strip formation > regulatory protein (ESB1)
Identifier: 21.10.2
Parent bin: Cell wall organisation > Casparian strip formation
